Peroxisome - Afipia carboxydohydrogena
KEGG pathway pcax04146
Organism: Afipia carboxydohydrogena (Prokaryotes > Bacteria > Alphaproteobacteria > Afipia)
The steps and any description are KEGG's general ones. This genome's genes are matched to them by orthology.
Class: Cellular Processes > Transport and catabolism

Peroxisomes are essential organelles that play a key role in redox signalling and lipid homeostasis. They contribute to many crucial metabolic processes such as fatty acid oxidation, biosynthesis of ether lipids and free radical detoxification. The biogenesis of peroxisomes starts with the early peroxins PEX3, PEX16 and PEX19 and proceeds via several steps. The import of membrane proteins into peroxisomes needs PEX19 for recognition, targeting and insertion via docking at PEX3. Matrix proteins in the cytosol are recognized by peroxisomal targeting signals (PTS) and transported to the docking complex at the peroxisomal membrane. Peroxisomes' deficiencies lead to severe and often fatal inherited peroxisomal disorders (PD). PDs are usually classified in two groups. The first group is disorders of peroxisome biogenesis which include Zellweger syndrome, and the second group is single peroxisomal enzyme deficiencies.

[Genes]
- AFIC_000624: long-chain-fatty-acid--CoA ligase [K01897; EC 6.2.1.3]
- AFIC_000923: AMP-binding protein [K01897; EC 6.2.1.3]
- AFIC_002492: AMP-binding protein [K01897; EC 6.2.1.3]
- AFIC_000008: malonyl-CoA decarboxylase [K01578; EC 4.1.1.9]
- AFIC_000660: aminotransferase class V-fold PLP-dependent enzyme [K00830; EC 2.6.1.44, 2.6.1.45, 2.6.1.51]
- AFIC_002172: aminotransferase class V-fold PLP-dependent enzyme [K00830; EC 2.6.1.44, 2.6.1.45, 2.6.1.51]
- AFIC_002519: aminotransferase class V-fold PLP-dependent enzyme [K00830; EC 2.6.1.44, 2.6.1.45, 2.6.1.51]
- AFIC_001180: NADP-dependent isocitrate dehydrogenase [K00031; EC 1.1.1.42]
- AFIC_000034: superoxide dismutase [K04564; EC 1.15.1.1]
- AFIC_000712: superoxide dismutase [K04564; EC 1.15.1.1]
